Urea degradation in Rhizophagus irregularis DAOM 197198w

Class: Nitrogen metabolism. Proteins placed by automatic annotation (unreviewed entries).

Sub-pathway: CO(2) and NH(3) from urea (urease route)
Step 1 of 1: urease (EC 3.5.1.5). Genes: RirG_191830 (A0A015JVH6)
  urea + 2 H2O + H(+) = hydrogencarbonate + 2 NH4(+) [RHEA:20557]
